Dolichyl-diphosphooligosaccharide biosynthesis

Organism: Corchorus olitorius
Source: Plant Reactome R-COL-1119573; GO: oligosaccharide biosynthetic process (GO:0009312)

Inferred computationally, by protein orthology, from the curated rice pathway; names of forms and residue numbers follow that pathway's proteins.

Part of: Carbohydrate metabolism

Steps, following the curated links (steps without a link are placed after those that make their inputs):

(1) (mannosyl)8-(N-acetylglucosaminyl)2-diphosphodolichol+dolichyl beta-D-mannosyl phosphate->(mannosyl)9-(N-acetylglucosaminyl)2-diphosphodolichol+dolichyl-phosphate
Inputs: (mannosyl)8-(N-acetylglucosaminyl)2-diphosphodolichol + dolichyl beta-D-mannosyl phosphate
Outputs: (mannosyl)9-(N-acetylglucosaminyl)2-diphosphodolichol + dolichyl-phosphate
Compartment: cytosol
Catalyst: Mannosyltransferase II
Where:
  Mannosyltransferase II = any of A0A1R3KPD0, A0A1R3KTP2
Followed by: step 2

(2) (mannosyl)9-(N-acetylglucosaminyl)2-diphosphodolichol+dolichyl beta-D-glucosyl phosphate->glucosyl-(mannosyl)9-(N-acetylglucosaminyl)2-diphosphodolichol+dolichyl-phosphate
Inputs: (mannosyl)9-(N-acetylglucosaminyl)2-diphosphodolichol + DbGP
Outputs: glucosyl-(mannosyl)9-(N-acetylglucosaminyl)2-diphosphodolichol + dolichyl-phosphate
Compartment: cytosol
Catalyst: Homologues of CSLA6 - cellulose synthase-like family A; mannan synthase (LOC_OS02G51060.1)
Where:
  DbGP = dolichyl beta-D-glucosyl phosphate
  Homologues of CSLA6 - cellulose synthase-like family A; mannan synthase (LOC_OS02G51060.1) = any of A0A1R3HKK9, A0A1R3H2K3, A0A1R3J6X8, A0A1R3JJK3
Followed by: step 3

(3) glucosyl-(mannosyl)9-(N-acetylglucosaminyl)2-diphosphodolichol+dolichyl beta-D-glucosyl phosphate->(glucosyl)2(mannosyl)9-(N-acetylglucosaminyl)2-diphosphodolichol+dolichyl-phosphate
Inputs: glucosyl-(mannosyl)9-(N-acetylglucosaminyl)2-diphosphodolichol + DbGP
Outputs: (glucosyl)2(mannosyl)9-(N-acetylglucosaminyl)2-diphosphodolichol + dolichyl-phosphate
Compartment: cytosol
Catalyst: Homologues of CSLA6 - cellulose synthase-like family A; mannan synthase (LOC_OS02G51060.1)

(4) mannosyl-(N-acetylglucosaminyl)2-diphosphodolichol+GDP-D-mannose->(mannosyl)2-(N-acetylglucosaminyl)2-diphosphodolichol+GDP
Inputs: mannosyl-(N-acetylglucosaminyl)2-diphosphodolichol + GDP-Man
Outputs: (mannosyl)2-(N-acetylglucosaminyl)2-diphosphodolichol + GDP
Compartment: cytosol
Catalyst: Mannosyltransferase II, GDP-Man:Man(1)GlcNAc(2)-PP-Dol alpha-1,3-mannosyltransferase activity (EC 2.4.1.132)
Where:
  GDP-Man = GDP-alpha-D-mannose(2-)
Followed by: step 5

(5) (mannosyl)2-(N-acetylglucosaminyl)2-diphosphodolichol+GDP-D-mannose->(mannosyl)3-(N-acetylglucosaminyl)2-diphosphodolichol+GDP
Inputs: (mannosyl)2-(N-acetylglucosaminyl)2-diphosphodolichol + GDP-Man
Outputs: (mannosyl)3-(N-acetylglucosaminyl)2-diphosphodolichol + GDP
Compartment: cytosol
Catalyst: Mannosyltransferase II

(6) (mannosyl)6-(N-acetylglucosaminyl)2-diphosphodolichol+dolichyl beta-D-mannosyl phosphate->(mannosyl)7-(N-acetylglucosaminyl)2-diphosphodolichol+dolichyl-phosphate
Inputs: (mannosyl)6-(N-acetylglucosaminyl)2-diphosphodolichol + dolichyl beta-D-mannosyl phosphate
Outputs: (mannosyl)7-(N-acetylglucosaminyl)2-diphosphodolichol + dolichyl-phosphate
Compartment: cytosol
Catalyst: Mannosyltransferase II

(7) UDP-N-acetylglucosamine--dolichyl-phosphate N-acetylglucosaminephosphotransferase
Inputs: dolichyl-phosphate + UDP-GlcNAc
Outputs: N-acetylglucosaminyl-diphosphodolichol + UMP
Compartment: cytosol
Catalyst: A0A1R3IU53, UDP-N-acetylglucosamine-dolichyl-phosphate N-acetylglucosaminephosphotransferase activity (EC 2.7.8.15)
Where:
  UDP-GlcNAc = UDP-N-acetyl-alpha-D-glucosamine(2-)
  UMP = uridine 5'-monophosphate(2-)

Genes (7): A0A1R3H2K3, A0A1R3HKK9, A0A1R3IU53, A0A1R3J6X8, A0A1R3JJK3, A0A1R3KPD0, A0A1R3KTP2